Organism: Hanseniaspora opuntiae. Proteins placed by automatic annotation (unreviewed entries).

Other members. Genes: AWRI3578_g2496 (A0A1E5RG28)

Pathway: L-phenylalanine biosynthesis (amino-acid biosynthesis) in Hanseniaspora opuntiae.
